Pathway: mRNA surveillance pathway - Leishmania enriettii
KEGG pathway lenr03015
Organism: Leishmania enriettii (Eukaryotes > Protists > Euglenozoa > Kinetoplasts)
The steps and any description are KEGG's general ones. This genome's genes are matched to them by orthology.
Class: Genetic Information Processing > Translation

Interactions and regulation (reference wiring, genes placed by orthology)
- The complex of CUR178_01637 + CUR178_05110 + CUR178_02256 binds CUR178_01411.
- CUR178_03642 binds CUR178_07560.
- CUR178_06945 binds CUR178_01286.

Genes
- CUR178_00013 (94167319): mRNA (guanine-N7-)-methyltransferase [K00565; EC 2.1.1.56]
- CUR178_03645 (94170886): peptide chain release factor subunit 1 [K03265]
- CUR178_06945 (94174105): peptide chain release factor subunit 3 [K03267]
- CUR178_05841 (94173030): serine/threonine-protein phosphatase 2A regulatory subunit A [K03456]
- CUR178_05237 (94172440): serine/threonine-protein phosphatase 2A catalytic subunit [K04382; EC 3.1.3.16]
- CUR178_01411 (94168691): serine/threonine-protein phosphatase PP1 catalytic subunit [K06269; EC 3.1.3.16]
- CUR178_03766 (94171005): protein pelota [K06965]
- CUR178_04251 (94171472): serine/threonine-protein phosphatase 2A regulatory subunit B'' [K11583]
- CUR178_06034 (94173219): serine/threonine-protein phosphatase 2A regulatory subunit B'' [K11583]
- CUR178_06319 (94173499): ATP-dependent RNA helicase UAP56/SUB2 [K12812; EC 5.6.2.7]
- CUR178_03827 (94171064): RNA-binding protein 8A [K12876]
- CUR178_03275 (94170521): protein mago nashi [K12877]
- CUR178_02961 (94170211): nuclear cap-binding protein subunit 2 [K12883]
- CUR178_04519 (94171737): ATP-dependent RNA helicase [K13025; EC 5.6.2.7]
- CUR178_01286 (94168570): polyadenylate-binding protein [K13126]
- CUR178_03642 (94170883): nuclear RNA export factor [K14284]
- CUR178_07560 (94174711): NTF2-related export protein 1/2 [K14285]
- CUR178_04318 (94171537): poly(A) polymerase [K14376; EC 2.7.7.19]
- CUR178_04810 (94172019): poly(A) polymerase [K14376; EC 2.7.7.19]
- CUR178_03775 (94171014): cleavage and polyadenylation specificity factor subunit 5 [K14397]
- CUR178_02562 (94169827): polyribonucleotide 5'-hydroxyl-kinase [K14399; EC 2.7.1.78]
- CUR178_03148 (94170395): polyribonucleotide 5'-hydroxyl-kinase [K14399; EC 2.7.1.78]
- CUR178_02256 (94169527): cleavage and polyadenylation specificity factor subunit 1 [K14401]
- CUR178_05110 (94172315): cleavage and polyadenylation specificity factor subunit 2 [K14402]
- CUR178_01637 (94168915): cleavage and polyadenylation specificity factor subunit 3 [K14403; EC 3.1.27.-]
- CUR178_01781 (94169059): cleavage stimulation factor subunit 1 [K14406]
